One subsystem of EMBL GEMs Desulfotomaculum ruminis DSM 2154, a genome-scale metabolic model of Desulfotomaculum ruminis DSM 2154: 110 reactions and 47 genes.
The model file names no subsystems; reactions are grouped by the subsystem or pathway that their identifiers have in BiGG, VMH, KEGG or MetaCyc, so a group may be only a fragment of its pathway.

1. 1,2 diacylglycerol transport via flipping (periplasm to cytoplasm, n-C12:0)
   1,2-Diacyl-sn-glycerol (didodecanoyl, n-C12:0) [periplasm] → 1,2-Diacyl-sn-glycerol (didodecanoyl, n-C12:0) [cytosol]

2. 1,2 diacylglycerol transport via flipping (periplasm to cytoplasm, n-C14:0)
   1,2-Diacyl-sn-glycerol (ditetradecanoyl, n-C14:0) [periplasm] → 1,2-Diacyl-sn-glycerol (ditetradecanoyl, n-C14:0) [cytosol]

3. 1,2 diacylglycerol transport via flipping (periplasm to cytoplasm, n-C16:0)
   1,2-Diacyl-sn-glycerol (dihexadecanoyl, n-C16:0) [periplasm] → 1,2-Diacyl-sn-glycerol (dihexadecanoyl, n-C16:0) [cytosol]

4. 1,2 diacylglycerol transport via flipping (periplasm to cytoplasm, n-C16:1)
   1,2-Diacyl-sn-glycerol (dihexadec-9-enoyl, n-C16:1) [periplasm] → 1,2-Diacyl-sn-glycerol (dihexadec-9-enoyl, n-C16:1) [cytosol]

5. 1,2 diacylglycerol transport via flipping (periplasm to cytoplasm, n-C18:0)
   1,2-Diacyl-sn-glycerol (dioctadecanoyl, n-C18:0) [periplasm] → 1,2-Diacyl-sn-glycerol (dioctadecanoyl, n-C18:0) [cytosol]

6. 1,2 diacylglycerol transport via flipping (periplasm to cytoplasm, n-C18:1)
   1,2-Diacyl-sn-glycerol (dioctadec-11-enoyl, n-C18:1) [periplasm] → 1,2-Diacyl-sn-glycerol (dioctadec-11-enoyl, n-C18:1) [cytosol]

7. 2-Acyl-sn-glycero-3-phosphoglycerol (n-C12:0) transporter via facilitated diffusion (periplasm)
   2-Acyl-sn-glycero-3-phosphoglycerol (n-C12:0) [periplasm] → 2-Acyl-sn-glycero-3-phosphoglycerol (n-C12:0) [cytosol]

8. 2-Acyl-sn-glycero-3-phosphoglycerol (n-C14:0) transporter via facilitated diffusion (periplasm)
   2-Acyl-sn-glycero-3-phosphoglycerol (n-C14:0) [periplasm] → 2-Acyl-sn-glycero-3-phosphoglycerol (n-C14:0) [cytosol]

9. 2-Acyl-sn-glycero-3-phosphoglycerol (n-C16:0) transporter via facilitated diffusion (periplasm)
   2-Acyl-sn-glycero-3-phosphoglycerol (n-C16:0) [periplasm] → 2-Acyl-sn-glycero-3-phosphoglycerol (n-C16:0) [cytosol]

10. 2-Acyl-sn-glycero-3-phosphoglycerol (n-C16:1) transporter via facilitated diffusion (periplasm)
   2-Acyl-sn-glycero-3-phosphoglycerol (n-C16:1) [periplasm] → 2-Acyl-sn-glycero-3-phosphoglycerol (n-C16:1) [cytosol]

11. H+/Isovalerate symport (periplasm)
   H+ [periplasm] + 3-Methylbutanoic acid [periplasm] → H+ [cytosol] + 3-Methylbutanoic acid [cytosol]
   Genes: WP_013841033.1

12. Na+/Isovalerate symport (periplasm)
   Sodium [periplasm] + 3-Methylbutanoic acid [periplasm] → Sodium [cytosol] + 3-Methylbutanoic acid [cytosol]
   Genes: WP_013841033.1

13. 4-hydroxybenzoaldehyde transport in via proton symport  (periplasm)
   H+ [periplasm] + 4-Hydroxybenzaldehyde [periplasm] → H+ [cytosol] + 4-Hydroxybenzaldehyde [cytosol]

14. 4 hydroxyphenylacetate transport in via proton symport periplasm
   H+ [periplasm] + 4-Hydroxyphenylacetate [periplasm] → H+ [cytosol] + 4-Hydroxyphenylacetate [cytosol]
   Genes: WP_013840642.1

15. Acetate reversible transport via proton symport (periplasm)
   Acetate [periplasm] + H+ [periplasm] ⇌ Acetate [cytosol] + H+ [cytosol]
   Genes: WP_013840659.1 or WP_013841033.1

16. Na+/Acetate symport (periplasm)
   Acetate [periplasm] + Sodium [periplasm] ⇌ Acetate [cytosol] + Sodium [cytosol]
   Genes: WP_013841033.1

17. Adenine transport via proton symport (reversible) (periplasm)
   Adenine [periplasm] + H+ [periplasm] ⇌ Adenine [cytosol] + H+ [cytosol]
   Genes: WP_013841320.1

18. D-alanyl-D-alanine (DalaDala) transport via ABC system (periplasm)
   ATP [cytosol] + H2O [cytosol] + D-Alanyl-D-alanine [periplasm] → ADP [cytosol] + D-Alanyl-D-alanine [cytosol] + H+ [cytosol] + Phosphate [cytosol]
   Genes: WP_013841239.1 and WP_013841240.1 and WP_013843342.1 and WP_013843343.1 and WP_041275627.1

19. Arsenite transporter via sodium antiport (periplasm)
   Arsenite [cytosol] + Sodium [periplasm] → Sodium [cytosol] + Arsenite [periplasm]
   Genes: WP_013842124.1

20. Aspartate transport via proton symport (2 H) (periplasm)
   L-Aspartate [periplasm] + 2 H+ [periplasm] → L-Aspartate [cytosol] + 2 H+ [cytosol]
   Genes: WP_013840659.1

21. Butyrate transport via proton symport, reversible (periplasm)
   Butyrate (n-C4:0) [periplasm] + H+ [periplasm] ⇌ Butyrate (n-C4:0) [cytosol] + H+ [cytosol]
   Genes: WP_013841033.1

22. Butyrate transport via sodium symport (periplasm)
   Butyrate (n-C4:0) [periplasm] + Sodium [periplasm] → Butyrate (n-C4:0) [cytosol] + Sodium [cytosol]
   Genes: WP_013841033.1

23. Benzaldehyde transport in via proton symport (periplasm)
   H+ [periplasm] + Benzaldehyde [periplasm] → H+ [cytosol] + Benzaldehyde [cytosol]

24. Benzoate transport in via proton symport (periplasm)
   H+ [periplasm] + Benzoate [periplasm] → H+ [cytosol] + Benzoate [cytosol]
   Genes: WP_013840659.1 or WP_013841690.1

25. L-Cysteinylglycine (Cys-Gly) transport via ABC system (periplasm)
   ATP [cytosol] + H2O [cytosol] + Cys-Gly [periplasm] → ADP [cytosol] + Cys-Gly [cytosol] + H+ [cytosol] + Phosphate [cytosol]
   Genes: WP_013841239.1 and WP_013841240.1 and WP_013843342.1 and WP_013843343.1 and WP_041275627.1

26. CO2 transporter via diffusion (periplasm)
   CO2 [periplasm] ⇌ CO2 [cytosol]
   Genes: none (spontaneous)

27. D-alanine transport in via proton symport (periplasm)
   D-Alanine [periplasm] + H+ [periplasm] → D-Alanine [cytosol] + H+ [cytosol]

28. D-lactate transport via proton symport (periplasm)
   H+ [periplasm] + D-Lactate [periplasm] ⇌ H+ [cytosol] + D-Lactate [cytosol]
   Genes: WP_013841600.1 or WP_013841601.1

29. Ethanol reversible transport via diffusion (periplasm)
   Ethanol [periplasm] ⇌ Ethanol [cytosol]
   Genes: none (spontaneous)

30. Iron (II) transport via ABC system (GTP) (periplasm)
   GTP [cytosol] + H2O [cytosol] + Fe2+ [periplasm] → Fe2+ [cytosol] + GDP [cytosol] + H+ [cytosol] + Phosphate [cytosol]
   Genes: WP_013843314.1

31. Iron (III) transport via ABC system (GTP) (periplasm)
   GTP [cytosol] + H2O [cytosol] + Fe3+ [periplasm] → Fe3+ [cytosol] + GDP [cytosol] + H+ [cytosol] + Phosphate [cytosol]
   Genes: WP_013843314.1

32. Enterochelin transport (secretion)
   Enterochelin [cytosol] + H+ [periplasm] → H+ [cytosol] + Enterochelin [periplasm]
   Genes: WP_041275805.1

33. Fumarate transport via proton symport (2 H) (periplasm)
   Fumarate [periplasm] + 2 H+ [periplasm] → Fumarate [cytosol] + 2 H+ [cytosol]
   Genes: WP_013840659.1

34. L-galactonate transport via proton symport (periplasm)
   L-Galactonate [periplasm] + H+ [periplasm] → L-Galactonate [cytosol] + H+ [cytosol]
   Genes: WP_041275398.1

35. D-galactose transport in via proton symport (periplasm)
   D-Galactose [periplasm] + H+ [periplasm] → D-Galactose [cytosol] + H+ [cytosol]
   Genes: WP_013840171.1

36. D-glucose transport in via proton symport (periplasm)
   D-Glucose [periplasm] + H+ [periplasm] → D-Glucose [cytosol] + H+ [cytosol]
   Genes: WP_013840171.1

37. Glycerol-3-phosphate : phosphate antiporter (periplasm)
   Phosphate [cytosol] + Glycerol 3-phosphate [periplasm] → Glycerol 3-phosphate [cytosol] + Phosphate [periplasm]

38. Glycolate transport via proton symport, reversible (periplasm)
   Glycolate [periplasm] + H+ [periplasm] ⇌ Glycolate [cytosol] + H+ [cytosol]
   Genes: WP_013841600.1 or WP_013841601.1

39. Glycolate transport via sodium symport (periplasm)
   Glycolate [periplasm] + Sodium [periplasm] → Glycolate [cytosol] + Sodium [cytosol]
   Genes: WP_013841033.1

40. Glycerol transport via channel (periplasm)
   Glycerol [cytosol] ⇌ Glycerol [periplasm]
   Genes: none (spontaneous)

41. H2O transport via diffusion (periplasm)
   H2O [periplasm] ⇌ H2O [cytosol]
   Genes: none (spontaneous)

42. Hydrogen transport diffusion (periplasm)
   H2 [periplasm] ⇌ H2 [cytosol]
   Genes: none (spontaneous)

43. Hexanoate transport via proton symport, reversible (periplasm)
   H+ [periplasm] + Hexanoate (n-C6:0) [periplasm] ⇌ H+ [cytosol] + Hexanoate (n-C6:0) [cytosol]

44. L-histidine reversible transport via proton symport (periplasm)
   H+ [periplasm] + L-Histidine [periplasm] ⇌ H+ [cytosol] + L-Histidine [cytosol]
   Genes: WP_013842125.1

45. L-isoleucine reversible transport via proton symport (periplasm)
   H+ [periplasm] + L-Isoleucine [periplasm] ⇌ H+ [cytosol] + L-Isoleucine [cytosol]

46. L-lactate reversible transport via proton symport (periplasm)
   H+ [periplasm] + L-Lactate [periplasm] ⇌ H+ [cytosol] + L-Lactate [cytosol]
   Genes: WP_013841600.1 or WP_013841601.1

47. L-lysine transport out via proton antiport (cytoplasm to periplasm)
   L-Lysine [cytosol] + H+ [periplasm] → H+ [cytosol] + L-Lysine [periplasm]
   Genes: WP_013842709.1

48. D-Malate transport via proton symport (2 H) (periplasm)
   2 H+ [periplasm] + D-Malate [periplasm] → 2 H+ [cytosol] + D-Malate [cytosol]
   Genes: WP_013840659.1

49. Malate transport via proton symport (2 H) (periplasm)
   2 H+ [periplasm] + L-Malate [periplasm] → 2 H+ [cytosol] + L-Malate [cytosol]
   Genes: WP_013840659.1

50. Methanol reversible transport via diffusion (periplasm)
   Methanol [periplasm] ⇌ Methanol [cytosol]
   Genes: none (spontaneous)

51. Oxaloacetate transport via proton symport 2 H  periplasm
   2 H+ [periplasm] + Oxaloacetate [periplasm] → 2 H+ [cytosol] + Oxaloacetate [cytosol]
   Genes: WP_013840659.1

52. Orotate transport via proton symport (2 H) (periplasm)
   2 H+ [periplasm] + Orotate [periplasm] → 2 H+ [cytosol] + Orotate [cytosol]
   Genes: WP_013840659.1

53. Oxalate:Formate antiporter (periplasm)
   Formate [cytosol] + Oxalate [periplasm] ⇌ Oxalate [cytosol] + Formate [periplasm]

54. Phosphatidate transport via ABC system (n-C12:0, periplasm)
   ATP [cytosol] + H2O [cytosol] + 1,2-didodecanoyl-sn-glycerol 3-phosphate [cytosol] → ADP [cytosol] + H+ [cytosol] + Phosphate [cytosol] + 1,2-didodecanoyl-sn-glycerol 3-phosphate [periplasm]
   Genes: WP_013842843.1 or WP_041275444.1

55. Phosphatidate transport via ABC system (n-C14:0, periplasm)
   ATP [cytosol] + H2O [cytosol] + 1,2-ditetradecanoyl-sn-glycerol 3-phosphate [cytosol] → ADP [cytosol] + H+ [cytosol] + Phosphate [cytosol] + 1,2-ditetradecanoyl-sn-glycerol 3-phosphate [periplasm]
   Genes: WP_013842843.1 or WP_041275444.1

56. Phosphatidate transport via ABC system (n-C14:1, periplasm)
   ATP [cytosol] + H2O [cytosol] + 1,2-ditetradec-7-enoyl-sn-glycerol 3-phosphate [cytosol] → ADP [cytosol] + H+ [cytosol] + Phosphate [cytosol] + 1,2-ditetradec-7-enoyl-sn-glycerol 3-phosphate [periplasm]
   Genes: WP_013842843.1 or WP_041275444.1

57. Phosphatidate transport via ABC system (n-C16:0, periplasm)
   ATP [cytosol] + H2O [cytosol] + 1,2-dihexadecanoyl-sn-glycerol 3-phosphate [cytosol] → ADP [cytosol] + H+ [cytosol] + Phosphate [cytosol] + 1,2-dihexadecanoyl-sn-glycerol 3-phosphate [periplasm]
   Genes: WP_013842843.1 or WP_041275444.1

58. Phosphatidate transport via ABC system (n-C16:1, periplasm)
   ATP [cytosol] + H2O [cytosol] + 1,2-dihexadec-9-enoyl-sn-glycerol 3-phosphate [cytosol] → ADP [cytosol] + H+ [cytosol] + Phosphate [cytosol] + 1,2-dihexadec-9-enoyl-sn-glycerol 3-phosphate [periplasm]
   Genes: WP_013842843.1 or WP_041275444.1

59. Phosphatidate transport via ABC system (n-C18:0, periplasm)
   ATP [cytosol] + H2O [cytosol] + 1,2-dioctadecanoyl-sn-glycerol 3-phosphate [cytosol] → ADP [cytosol] + H+ [cytosol] + Phosphate [cytosol] + 1,2-dioctadecanoyl-sn-glycerol 3-phosphate [periplasm]
   Genes: WP_013842843.1 or WP_041275444.1

60. Phosphatidate transport via ABC system (n-C18:1, periplasm)
   ATP [cytosol] + H2O [cytosol] + 1,2-dioctadec-11-enoyl-sn-glycerol 3-phosphate [cytosol] → ADP [cytosol] + H+ [cytosol] + Phosphate [cytosol] + 1,2-dioctadec-11-enoyl-sn-glycerol 3-phosphate [periplasm]
   Genes: WP_013842843.1 or WP_041275444.1

61. Phosphatidylethanolamine transport via ABC system (n-C12:0, periplasm)
   ATP [cytosol] + H2O [cytosol] + Phosphatidylethanolamine (didodecanoyl, n-C12:0) [cytosol] → ADP [cytosol] + H+ [cytosol] + Phosphate [cytosol] + Phosphatidylethanolamine (didodecanoyl, n-C12:0) [periplasm]
   Genes: WP_013842843.1 or WP_041275444.1

62. Phosphatidylethanolamine transport via ABC system (n-C14:0, periplasm)
   ATP [cytosol] + H2O [cytosol] + Phosphatidylethanolamine (ditetradecanoyl, n-C14:0) [cytosol] → ADP [cytosol] + H+ [cytosol] + Phosphate [cytosol] + Phosphatidylethanolamine (ditetradecanoyl, n-C14:0) [periplasm]
   Genes: WP_013842843.1 or WP_041275444.1

63. Phosphatidylethanolamine transport via ABC system (n-C14:1, periplasm)
   ATP [cytosol] + H2O [cytosol] + Phosphatidylethanolamine (ditetradec-7-enoyl, n-C14:1) [cytosol] → ADP [cytosol] + H+ [cytosol] + Phosphate [cytosol] + Phosphatidylethanolamine (ditetradec-7-enoyl, n-C14:1) [periplasm]
   Genes: WP_013842843.1 or WP_041275444.1

64. Phosphatidylethanolamine transport via ABC system (n-C16:0, periplasm)
   ATP [cytosol] + H2O [cytosol] + Phosphatidylethanolamine (dihexadecanoyl, n-C16:0) [cytosol] → ADP [cytosol] + H+ [cytosol] + Phosphate [cytosol] + Phosphatidylethanolamine (dihexadecanoyl, n-C16:0) [periplasm]
   Genes: WP_013842843.1 or WP_041275444.1

65. Phosphatidylethanolamine transport via ABC system (n-C16:1, periplasm)
   ATP [cytosol] + H2O [cytosol] + Phosphatidylethanolamine (dihexadec-9enoyl, n-C16:1) [cytosol] → ADP [cytosol] + H+ [cytosol] + Phosphate [cytosol] + Phosphatidylethanolamine (dihexadec-9enoyl, n-C16:1) [periplasm]
   Genes: WP_013842843.1 or WP_041275444.1

66. Phosphatidylethanolamine transport via ABC system (n-C18:0, periplasm)
   ATP [cytosol] + H2O [cytosol] + Phosphatidylethanolamine (dioctadecanoyl, n-C18:0) [cytosol] → ADP [cytosol] + H+ [cytosol] + Phosphate [cytosol] + Phosphatidylethanolamine (dioctadecanoyl, n-C18:0) [periplasm]
   Genes: WP_013842843.1 or WP_041275444.1

67. Phosphatidylethanolamine transport via ABC system (n-C18:1, periplasm)
   ATP [cytosol] + H2O [cytosol] + Phosphatidylethanolamine (dioctadec-11-enoyl, n-C18:1) [cytosol] → ADP [cytosol] + H+ [cytosol] + Phosphate [cytosol] + Phosphatidylethanolamine (dioctadec-11-enoyl, n-C18:1) [periplasm]
   Genes: WP_013842843.1 or WP_041275444.1

68. Phosphatidylglycerol transport via ABC system (n-C12:0, periplasm)
   ATP [cytosol] + H2O [cytosol] + Phosphatidylglycerol (didodecanoyl, n-C12:0) [cytosol] → ADP [cytosol] + H+ [cytosol] + Phosphate [cytosol] + Phosphatidylglycerol (didodecanoyl, n-C12:0) [periplasm]
   Genes: WP_013842843.1 or WP_041275444.1

69. Phosphatidylglycerol transport via ABC system (n-C14:0, periplasm)
   ATP [cytosol] + H2O [cytosol] + Phosphatidylglycerol (ditetradecanoyl, n-C14:0) [cytosol] → ADP [cytosol] + H+ [cytosol] + Phosphate [cytosol] + Phosphatidylglycerol (ditetradecanoyl, n-C14:0) [periplasm]
   Genes: WP_013842843.1 or WP_041275444.1

70. Phosphatidylglycerol transport via ABC system (n-C14:1, periplasm)
   ATP [cytosol] + H2O [cytosol] + Phosphatidylglycerol (ditetradec-7-enoyl, n-C14:1) [cytosol] → ADP [cytosol] + H+ [cytosol] + Phosphate [cytosol] + Phosphatidylglycerol (ditetradec-7-enoyl, n-C14:1) [periplasm]
   Genes: WP_013842843.1 or WP_041275444.1

71. Phosphatidylglycerol transport via ABC system (n-C16:0, periplasm)
   ATP [cytosol] + H2O [cytosol] + Phosphatidylglycerol (dihexadecanoyl, n-C16:0) [cytosol] → ADP [cytosol] + H+ [cytosol] + Phosphate [cytosol] + Phosphatidylglycerol (dihexadecanoyl, n-C16:0) [periplasm]
   Genes: WP_013842843.1 or WP_041275444.1

72. Phosphatidylglycerol transport via ABC system (n-C16:1, periplasm)
   ATP [cytosol] + H2O [cytosol] + Phosphatidylglycerol (dihexadec-9-enoyl, n-C16:1) [cytosol] → ADP [cytosol] + H+ [cytosol] + Phosphate [cytosol] + Phosphatidylglycerol (dihexadec-9-enoyl, n-C16:1) [periplasm]
   Genes: WP_013842843.1 or WP_041275444.1

73. Phosphatidylglycerol transport via ABC system (n-C18:0, periplasm)
   ATP [cytosol] + H2O [cytosol] + Phosphatidylglycerol (dioctadecanoyl, n-C18:0) [cytosol] → ADP [cytosol] + H+ [cytosol] + Phosphate [cytosol] + Phosphatidylglycerol (dioctadecanoyl, n-C18:0) [periplasm]
   Genes: WP_013842843.1 or WP_041275444.1

74. Phosphatidylglycerol transport via ABC system (n-C18:1, periplasm)
   ATP [cytosol] + H2O [cytosol] + Phosphatidylglycerol (dioctadec-11-enoyl, n-C18:1) [cytosol] → ADP [cytosol] + H+ [cytosol] + Phosphate [cytosol] + Phosphatidylglycerol (dioctadec-11-enoyl, n-C18:1) [periplasm]
   Genes: WP_013842843.1 or WP_041275444.1

75. Phosphatidylglycerophosphate transport via ABC system (n-C12:0, periplasm)
   ATP [cytosol] + H2O [cytosol] + Phosphatidylglycerophosphate (didodecanoyl, n-C12:0) [cytosol] → ADP [cytosol] + H+ [cytosol] + Phosphate [cytosol] + Phosphatidylglycerophosphate (didodecanoyl, n-C12:0) [periplasm]
   Genes: WP_013842843.1 or WP_041275444.1

76. Phosphatidylglycerophosphate transport via ABC system (n-C14:0, periplasm)
   ATP [cytosol] + H2O [cytosol] + Phosphatidylglycerophosphate (ditetradecanoyl, n-C14:0) [cytosol] → ADP [cytosol] + H+ [cytosol] + Phosphate [cytosol] + Phosphatidylglycerophosphate (ditetradecanoyl, n-C14:0) [periplasm]
   Genes: WP_013842843.1 or WP_041275444.1

77. Phosphatidylglycerophosphate transport via ABC system (n-C14:1, periplasm)
   ATP [cytosol] + H2O [cytosol] + Phosphatidylglycerophosphate (ditetradec-7-enoyl, n-C14:1) [cytosol] → ADP [cytosol] + H+ [cytosol] + Phosphate [cytosol] + Phosphatidylglycerophosphate (ditetradec-7-enoyl, n-C14:1) [periplasm]
   Genes: WP_013842843.1 or WP_041275444.1

78. Phosphatidylglycerophosphate transport via ABC system (n-C16:0, periplasm)
   ATP [cytosol] + H2O [cytosol] + Phosphatidylglycerophosphate (dihexadecanoyl, n-C16:0) [cytosol] → ADP [cytosol] + H+ [cytosol] + Phosphate [cytosol] + Phosphatidylglycerophosphate (dihexadecanoyl, n-C16:0) [periplasm]
   Genes: WP_013842843.1 or WP_041275444.1

79. Phosphatidylglycerophosphate transport via ABC system (n-C16:1, periplasm)
   ATP [cytosol] + H2O [cytosol] + Phosphatidylglycerophosphate (dihexadec-9-enoyl, n-C16:1) [cytosol] → ADP [cytosol] + H+ [cytosol] + Phosphate [cytosol] + Phosphatidylglycerophosphate (dihexadec-9-enoyl, n-C16:1) [periplasm]
   Genes: WP_013842843.1 or WP_041275444.1

80. Phosphatidylglycerophosphate transport via ABC system (n-C18:0, periplasm)
   ATP [cytosol] + H2O [cytosol] + Phosphatidylglycerophosphate (dioctadecanoyl, n-C18:0) [cytosol] → ADP [cytosol] + H+ [cytosol] + Phosphate [cytosol] + Phosphatidylglycerophosphate (dioctadecanoyl, n-C18:0) [periplasm]
   Genes: WP_013842843.1 or WP_041275444.1

81. Phosphatidylglycerophosphate transport via ABC system (n-C18:1, periplasm)
   ATP [cytosol] + H2O [cytosol] + Phosphatidylglycerophosphate (dioctadec-11-enoyl, n-C18:1) [cytosol] → ADP [cytosol] + H+ [cytosol] + Phosphate [cytosol] + Phosphatidylglycerophosphate (dioctadec-11-enoyl, n-C18:1) [periplasm]
   Genes: WP_013842843.1 or WP_041275444.1

82. Protoheme transport via ABC system (periplasm), EC 3.6.3.41
   ATP [cytosol] + H2O [cytosol] + Protoheme [cytosol] → ADP [cytosol] + H+ [cytosol] + Phosphate [cytosol] + Protoheme [periplasm]
   Genes: WP_013842375.1 and WP_013842377.1 and WP_013842378.1

83. Phosphate transport in via three Na+ symporter (periplasm)
   3 Sodium [periplasm] + Phosphate [periplasm] → 3 Sodium [cytosol] + Phosphate [cytosol]
   Genes: WP_013840691.1

84. Inorganic diphosphatase (one proton translocation) (periplasm), EC 3.6.1.1
   H2O [cytosol] + Diphosphate [cytosol] → 2 Phosphate [cytosol] + H+ [periplasm]
   Genes: WP_013843541.1

85. H+/Propionate symporter (periplasm)
   H+ [periplasm] + Propionate (n-C3:0) [periplasm] → H+ [cytosol] + Propionate (n-C3:0) [cytosol]
   Genes: WP_013841033.1

86. Na+/Propionate symporter (periplasm)
   Sodium [periplasm] + Propionate (n-C3:0) [periplasm] → Sodium [cytosol] + Propionate (n-C3:0) [cytosol]
   Genes: WP_013841033.1

87. Propanol transport in via proton symport (periplasm)
   H+ [periplasm] + 1-Propanol [periplasm] → H+ [cytosol] + 1-Propanol [cytosol]

88. L-Prolinylglycine (Pro-Gly) transport via ABC system (periplasm)
   ATP [cytosol] + H2O [cytosol] + L-Prolinylglycine [periplasm] → ADP [cytosol] + H+ [cytosol] + Phosphate [cytosol] + L-Prolinylglycine [cytosol]
   Genes: WP_013841239.1 and WP_013841240.1 and WP_013843342.1 and WP_013843343.1 and WP_041275627.1

89. L-proline reversible transport via proton symport (periplasm)
   H+ [periplasm] + L-Proline [periplasm] ⇌ H+ [cytosol] + L-Proline [cytosol]
   Genes: WP_013842125.1

90. Putrescine transport via ABC system (periplasm), EC 3.6.3.31
   ATP [cytosol] + H2O [cytosol] + Putrescine [periplasm] → ADP [cytosol] + H+ [cytosol] + Phosphate [cytosol] + Putrescine [cytosol]
   Genes: WP_013842054.1

91. Pyruvate reversible transport via proton symport (periplasm)
   H+ [periplasm] + Pyruvate [periplasm] ⇌ H+ [cytosol] + Pyruvate [cytosol]
   Genes: WP_013841033.1

92. Pyruvate transport via sodium symport
   Sodium [periplasm] + Pyruvate [periplasm] → Sodium [cytosol] + Pyruvate [cytosol]
   Genes: WP_013841033.1

93. D-ribose transport via ABC system (periplasm), EC 3.6.3.17
   ATP [cytosol] + H2O [cytosol] + D-Ribose [periplasm] → ADP [cytosol] + H+ [cytosol] + Phosphate [cytosol] + D-Ribose [cytosol]
   Genes: WP_013841613.1 or (WP_013841496.1 and WP_013841497.1 and WP_013841498.1 and WP_049786790.1)

94. Shikimate transport in via proton symport (periplasm)
   H+ [periplasm] + Shikimate [periplasm] → H+ [cytosol] + Shikimate [cytosol]
   Genes: WP_013840535.1

95. Taurine transport via ABC system (periplasm), EC 3.6.3.36
   ATP [cytosol] + H2O [cytosol] + Taurine [periplasm] → ADP [cytosol] + H+ [cytosol] + Phosphate [cytosol] + Taurine [cytosol]
   Genes: WP_013840646.1 and WP_013840902.1 and WP_013840904.1

96. L-tyrosine reversible transport via proton symport (periplasm)
   H+ [periplasm] + L-Tyrosine [periplasm] ⇌ H+ [cytosol] + L-Tyrosine [cytosol]
   Genes: WP_013842125.1 or WP_013842990.1

97. UHBZ1t LPAREN pp RPAREN
   H+ [periplasm] + 4-Hydroxybenzoate [periplasm] ⇌ 4-Hydroxybenzoate [cytosol] + H+ [cytosol]
   Genes: WP_013840480.1

98. Uracil transport in via proton symport (periplasm)
   H+ [periplasm] + Uracil [periplasm] → H+ [cytosol] + Uracil [cytosol]
   Genes: WP_013842690.1

99. Arsenate reversible transport via symport (periplasm)
   H+ [periplasm] + Arsenate [periplasm] ⇌ Arsenate [cytosol] + H+ [cytosol]

100. Arsenate transporter via sodium antiport (periplasm)
   Arsenate [cytosol] + Sodium [periplasm] → Sodium [cytosol] + Arsenate [periplasm]
   Genes: WP_013842124.1

101. L-cysteine uptake via ABC system (periplasm), EC 3.6.3.21
   ATP [cytosol] + H2O [cytosol] + L-Cysteine [periplasm] → ADP [cytosol] + L-Cysteine [cytosol] + H+ [cytosol] + Phosphate [cytosol]
   Genes: WP_013841021.1 and WP_013841023.1 and WP_013843227.1

102. L-cysteine export via facilitated transport
   L-Cysteine [cytosol] → L-Cysteine [periplasm]
   Genes: WP_013840143.1

103. D-arabinose transport via ABC system (periplasm)
   ATP [cytosol] + H2O [cytosol] + D Arabinose [periplasm] → ADP [cytosol] + H+ [cytosol] + Phosphate [cytosol] + D Arabinose [cytosol]

104. D-arabinose transport via proton antiport (periplasm)
   H+ [periplasm] + D Arabinose [cytosol] → H+ [cytosol] + D Arabinose [periplasm]
   Genes: WP_013841495.1

105. Indole transport via proton symport, irreversible (periplasm)
   H+ [cytosol] + Indole [cytosol] → H+ [periplasm] + Indole [periplasm]
   Genes: WP_013840664.1

106. Indole transport via proton symport, reversible (periplasm)
   H+ [periplasm] + Indole [periplasm] ⇌ H+ [cytosol] + Indole [cytosol]

107. Succinate transport via proton symport (2 H) (periplasm)
   2 H+ [periplasm] + Succinate [periplasm] → 2 H+ [cytosol] + Succinate [cytosol]
   Genes: WP_013840659.1

108. Succinate transport out via proton antiport (periplasm)
   Succinate [cytosol] + H+ [periplasm] → H+ [cytosol] + Succinate [periplasm]

109. L-threonine efflux transport via proton antiport (periplasm)
   L-Threonine [cytosol] + H+ [periplasm] → H+ [cytosol] + L-Threonine [periplasm]
   Genes: WP_013842204.1 or WP_013843200.1

110. L-threonine reversible transport via proton symport (periplasm)
   H+ [periplasm] + L-Threonine [periplasm] ⇌ H+ [cytosol] + L-Threonine [cytosol]

Genes: WP_013841033.1, WP_013840642.1, WP_013840659.1, WP_013841320.1, WP_013841239.1, WP_013841240.1, WP_013843342.1, WP_013843343.1, WP_041275627.1, WP_013842124.1, WP_013841690.1, WP_013841021.1, WP_013841023.1, WP_013843227.1, WP_013840143.1, WP_013841495.1, WP_013841600.1, WP_013841601.1, WP_013843314.1, WP_041275805.1, WP_041275398.1, WP_013840171.1, WP_013842125.1, WP_013840664.1, WP_013842709.1, WP_013842843.1, WP_041275444.1, WP_013842375.1, WP_013842377.1, WP_013842378.1, WP_013840691.1, WP_013843541.1, WP_013842054.1, WP_013841613.1, WP_013841496.1, WP_013841497.1, WP_013841498.1, WP_049786790.1, WP_013840535.1, WP_013840646.1, WP_013840902.1, WP_013840904.1, WP_013842204.1, WP_013843200.1, WP_013842990.1, WP_013840480.1, WP_013842690.1

Subsystem: Transport, Inner Membrane